Dimethylallyl diphosphate biosynthesis in Nitritalea halalkaliphila LW7

Class: Isoprenoid biosynthesis. Proteins placed by automatic annotation (unreviewed entries).

Sub-pathway: dimethylallyl diphosphate from (2E)-4-hydroxy-3-methylbutenyl diphosphate
Step 1 of 1: 4-hydroxy-3-methylbut-2-enyl diphosphate reductase (EC 1.17.7.4). Genes: ispH (A3SI_12948, I5C157)
  dimethylallyl diphosphate + 2 oxidized [2Fe-2S]-[ferredoxin] + H2O = (2E)-4-hydroxy-3-methylbut-2-enyl diphosphate + 2 reduced [2Fe-2S]-[ferredoxin] + 2 H(+) [RHEA:24825]
  isopentenyl diphosphate + 2 oxidized [2Fe-2S]-[ferredoxin] + H2O = (2E)-4-hydroxy-3-methylbut-2-enyl diphosphate + 2 reduced [2Fe-2S]-[ferredoxin] + 2 H(+) [RHEA:24488]
